Organism: Micromonospora olivasterospora. Proteins placed by automatic annotation (unreviewed entries).

Sub-pathway: chorismate from D-erythrose 4-phosphate and phosphoenolpyruvate
Step 1 of 7: 3-deoxy-7-phosphoheptulonate synthase (EC 2.5.1.54). Genes: JD77_00653 (A0A562I4T0), JD77_01141 (A0A562I5A3)
  D-erythrose 4-phosphate + phosphoenolpyruvate + H2O = 7-phospho-2-dehydro-3-deoxy-D-arabino-heptonate + phosphate [RHEA:14717]
Step 2 of 7: 3-dehydroquinate synthase (EC 4.2.3.4). Genes: aroB (JD77_06261, A0A562IJW3)
  7-phospho-2-dehydro-3-deoxy-D-arabino-heptonate = 3-dehydroquinate + phosphate [RHEA:21968]
Step 3 of 7: 3-dehydroquinate dehydratase (EC 4.2.1.10). Genes: JD77_04207 (A0A562IDW4), aroQ (JD77_06260, A0A562IJQ3)
  3-dehydroquinate = 3-dehydroshikimate + H2O [RHEA:21096]
Step 5 of 7: shikimate kinase (EC 2.7.1.71). Genes: aroK (JD77_06262, A0A562IJN2)
  shikimate + ATP = 3-phosphoshikimate + ADP + H(+) [RHEA:13121]
Step 6 of 7: 3-phosphoshikimate 1-carboxyvinyltransferase (EC 2.5.1.19). Genes: aroA (JD77_01340, A0A562I6J9)
  3-phosphoshikimate + phosphoenolpyruvate = 5-O-(1-carboxyvinyl)-3-phosphoshikimate + phosphate [RHEA:21256]
Step 7 of 7: chorismate synthase (EC 4.2.3.5). Genes: aroC (JD77_06263, A0A562IK36)
  5-O-(1-carboxyvinyl)-3-phosphoshikimate = chorismate + phosphate [RHEA:21020]

Pathway: chorismate biosynthesis (metabolic intermediate biosynthesis) in Micromonospora olivasterospora.
